Nucleotide excision repair - Christiangramia sp. OXR-203
KEGG pathway chrn03420
Organism: Christiangramia sp. OXR-203 (Prokaryotes > Bacteria > Bacteroidota > Christiangramia)
Genes are placed on KEGG's reference pathway by orthology. The organism may not use every step.
Only part of this genome's gene assignments is listed here.
Class: Genetic Information Processing > Replication and repair

Nucleotide excision repair (NER) is a mechanism to recognize and repair bulky DNA damage caused by compounds, environmental carcinogens, and exposure to UV-light. In humans hereditary defects in the NER pathway are linked to at least three diseases: xeroderma pigmentosum (XP), Cockayne syndrome (CS), and trichothiodystrophy (TTD). The repair of damaged DNA involves at least 30 polypeptides within two different sub-pathways of NER known as transcription-coupled repair (TCR-NER) and global genome repair (GGR-NER). TCR refers to the expedited repair of lesions located in the actively transcribed strand of genes by RNA polymerase II (RNAP II). In GGR-NER the first step of damage recognition involves XPC-hHR23B complex together with XPE complex (in prokaryotes, uvrAB complex). The following steps of GGR-NER and TCR-NER are similar.

Genes
* uvrB (T8I65_04540): excinuclease ABC subunit B [K03702]
